Siroheme biosynthesis in Eubacterium oxidoreducens

Class: Porphyrin-containing compound metabolism. Proteins placed by automatic annotation (unreviewed entries).

Sub-pathway: sirohydrochlorin from precorrin-2
Step 1 of 1: precorrin-2 dehydrogenase (EC 1.3.1.76). Genes: SAMN02910417_01273 (A0A1G6BA10)
  precorrin-2 + NAD(+) = sirohydrochlorin + NADH + 2 H(+) [RHEA:15613]
